Cell cycle organisation > DNA replication > elongation > DNA polymerase delta complex > component POLD1
Marchantia polymorpha, MapMan bin assignment (PLAZA 5.0)

Identifier: 13.2.3.2.1
Parent bin: Cell cycle organisation > DNA replication > elongation > DNA polymerase delta complex

Genes assigned to this bin (1):
- Mapoly0087s0021
